A KEGG organism pathway
Organism: Colius striatus (speckled mousebird) (Eukaryotes > Animals > Birds > other Telluraves)
The steps and any description are KEGG's general ones. This genome's genes are matched to them by orthology.

Interactions and regulation (reference wiring, genes placed by orthology):
* SUGT1 activates NOD1.
* NOD1 activates ATG16L1 and RIPK2/104556619 [RIPK2].
* ATG16L1 binds ATG12.
* ATG16L1 activates GABARAPL2 group (GABARAPL2, GABARAPL1, MAP1LC3C, MAP1LC3B, MAP1LC3A, 104560583 [MAP1LC]).
* ATG12 activates GABARAPL2 group.
* RIPK2/104556619 [RIPK2] activates TAB1/TAB2/TAB3 and TRAF3.
* TRAF3 activates IKBKE.
* IKBKE binds TBK1 and TANK.
* IKBKE activates IRF7 by phosphorylation.
* IRF7 activates 104555774 [IFNA].
* TAB1/TAB2/TAB3 binds MAP3K7.
* MAP3K7 activates CHUK/IKBKB, MAPK1, MAPK8/MAPK9/MAPK10 and MAPK12 group (MAPK12, MAPK13, MAPK14, MAPK11) by phosphorylation.
* CHUK/IKBKB phosphorylates NFKBIA.
* NFKBIA dissociates from NFKB1.
* NFKB1 activates 104554219 [IL1B], IL18, IL6, CXCL9 group (CXCL9, 104551534 [IL8], 104551535 [IL8], 104556868 [IL8]) and CCL5.
* MAPK1 activates JUN by phosphorylation.
* JUN activates 104554219 [IL1B], IL18, IL6, CXCL9 group and CCL5.
* MAPK12 group activates JUN by phosphorylation.
* MAPK8/MAPK9/MAPK10 activates JUN by phosphorylation.
* XIAP activates RIPK2/104556619 [RIPK2] by ubiquitination.
* BIRC2 activates RIPK2/104556619 [RIPK2] by ubiquitination.
* CARD9 activates RIPK2/104556619 [RIPK2].
* TRAF2/TRAF5/TRAF6 activates RIPK2/104556619 [RIPK2].
* TNFAIP3 activates RIPK2/104556619 [RIPK2].
* NLRX1 inhibits MAVS.
* MAVS activates TRAF3.
* Calcium cation activates CASR/GPRC6A.
* CASR/GPRC6A activates PLCB2/PLCB1.
* PLCB2/PLCB1 activates D-myo-Inositol 1,4,5-trisphosphate.
* D-myo-Inositol 1,4,5-trisphosphate activates ITPR1.
* ITPR1 activates Calcium cation.
* RNASEL activates DHX33.
* DHX33 binds MAVS.
* MAVS binds MFN1/MFN2.
* 104549333 [CASP8]/104555644 [CASP8] activates 104553005 [CASP1].
* 104549333 [CASP8]/104555644 [CASP8] binds FADD.
* TLR4 activates TICAM1 and MYD88.
* TICAM1 activates IRF7.
* MYD88 activates IRAK4.
* IRAK4 binds TRAF6.
* 104555774 [IFNA] activates IFNAR1/IFNAR2.
* IFNAR1/IFNAR2 activates JAK1.
* JAK1 activates STAT1.
* NAMPT activates CYBB.
* L-Homocysteine activates CYBB.
* RIPK1 activates DNM1L.
* TXNIP binds TXN/TXN2.
* SUGT1 binds HSP90AA1/HSP90AB1.
* NFKBIA activates NFKB1 by dissociation.
* 104553005 [CASP1] activates 104554219 [IL1B] and IL18.
* RHOA/RHOC activates PKN2.
* STING1 activates TBK1.
* TBK1 activates IRF7 and NFKB1.
* NFKB1 activates 104555774 [IFNA].

Genes:
* NOD1 (104561144): nucleotide-binding oligomerization domain-containing protein 1 [K08727]
* 104556619: receptor-interacting serine/threonine-protein kinase 2-like [K08846; EC 2.7.11.1]
* RIPK2 (104560879): receptor-interacting serine/threonine-protein kinase 2 [K08846; EC 2.7.11.1]
* CHUK (104549225): inhibitor of nuclear factor kappa-B kinase subunit alpha [K04467; EC 2.7.11.10]
* IKBKB (104549271): inhibitor of nuclear factor kappa-B kinase subunit beta [K07209; EC 2.7.11.10]
* NFKBIA (104556319): NF-kappa-B inhibitor alpha [K04734]
* NFKB1 (104560774): nuclear factor NF-kappa-B p105 subunit [K02580]
* 104554219: interleukin-1 beta-like [K04519]
* IL18 (104553432): interleukin-18 isoform X1 [K05482]
* IL6 (104552073): interleukin-6 [K05405]
* 104551534: interleukin-8-like [K10030]
* 104551535: interleukin-8-like [K10030]
* 104556868: interleukin-8 [K10030]
* CXCL9 (104560909): C-X-C motif chemokine 9 [K10030]
* CCL5 (104553512): C-C motif chemokine 5 [K12499]
* MAP3K7 (104555214): mitogen-activated protein kinase kinase kinase 7 isoform X1 [K04427; EC 2.7.11.25]
* TAB1 (104550541): TGF-beta-activated kinase 1 and MAP3K7-binding protein 1 [K04403]
* TAB2 (104561184): TGF-beta-activated kinase 1 and MAP3K7-binding protein 2 [K04404]
* TAB3 (104555901): TGF-beta-activated kinase 1 and MAP3K7-binding protein 3 [K12793]
* MAPK1 (104552957): LOW QUALITY PROTEIN: mitogen-activated protein kinase 1-like [K04371; EC 2.7.11.24]
* MAPK8 (104556725): mitogen-activated protein kinase 8 isoform X1 [K04440; EC 2.7.11.24]
* MAPK9 (104557782): mitogen-activated protein kinase 9 isoform X1 [K04440; EC 2.7.11.24]
* MAPK10 (104562594): mitogen-activated protein kinase 10-like [K04440; EC 2.7.11.24]
* MAPK12 (104553633): mitogen-activated protein kinase 12 [K04441; EC 2.7.11.24]
* MAPK13 (104553743): mitogen-activated protein kinase 13 [K04441; EC 2.7.11.24]
* MAPK14 (104553744): mitogen-activated protein kinase 14 [K04441; EC 2.7.11.24]
* MAPK11 (104561972): mitogen-activated protein kinase 11 [K04441; EC 2.7.11.24]
* JUN (104562831): transcription factor AP-1 [K04448]
* ATG16L1 (104550305): autophagy-related protein 16-1 isoform X1 [K17890]
* ATG12 (104562727): ubiquitin-like protein ATG12 [K08336]
* GABARAPL2 (104551975): gamma-aminobutyric acid receptor-associated protein-like 2 [K08341]
* GABARAPL1 (104555162): gamma-aminobutyric acid receptor-associated protein-like 1 [K08341]
* MAP1LC3C (104550147): microtubule-associated proteins 1A/1B light chain 3C-like [K10435]
* MAP1LC3B (104556644): microtubule-associated proteins 1A/1B light chain 3B-like [K10435]
* 104560583: microtubule-associated proteins 1A/1B light chain 3C-like [K10435]
* MAP1LC3A (104563238): microtubule-associated proteins 1A/1B light chain 3A [K10435]
* SUGT1 (104551876): suppressor of G2 allele of SKP1 homolog [K12795]
* XIAP (104553172): LOW QUALITY PROTEIN: E3 ubiquitin-protein ligase XIAP-like [K04725; EC 2.3.2.27]
* ERBIN (104559847): LOW QUALITY PROTEIN: protein LAP2 [K12796]
* BIRC2 (104549733): inhibitor of apoptosis protein [K16060]
* TRAF2 (104553367): TNF receptor-associated factor 2 [K03173; EC 2.3.2.27]
* TRAF5 (104549555): LOW QUALITY PROTEIN: TNF receptor-associated factor 5-like [K09849]
* TRAF6 (104556332): TNF receptor-associated factor 6 [K03175; EC 2.3.2.27]
* CARD9 (104549606): caspase recruitment domain-containing protein 9 [K12794]
* TNFAIP3 (104554157): tumor necrosis factor alpha-induced protein 3 [K11859; EC 3.4.19.12]
* MAVS (104556834): uncharacterized protein LOC104556834 [K12648]
* TRAF3 (104559227): TNF receptor-associated factor 3 [K03174]
* TBK1 (104550346): serine/threonine-protein kinase TBK1 [K05410; EC 2.7.11.10]
* IKBKE (104549751): inhibitor of nuclear factor kappa-B kinase subunit epsilon [K07211; EC 2.7.11.10]
* TANK (104558678): TRAF family member-associated NF-kappa-B activator isoform X1 [K12650]
* IRF7 (104556829): interferon regulatory factor 7 [K09447]
* 104555774: interferon epsilon-like [K05414]
* NLRX1 (104561632): NLR family member X1 [K12653]
* ANTXRL (104551847): anthrax toxin receptor 1-like [K20909]
* 104557573: anthrax toxin receptor 1-like [K20909]
* ANTXR2 (104561561): anthrax toxin receptor 2 [K20909]
* 104553005: caspase-1-like [K01370; EC 3.4.22.36]
* BCL2 (104554883): apoptosis regulator Bcl-2 isoform X1 [K02161]
* BCL2L1 (104561722): bcl-2-like protein 1 [K04570]
* CTSB (104557662): cathepsin B [K01363; EC 3.4.22.1]
* PANX1 (104549604): pannexin-1 [K03443]
* TRPM2 (104553584): transient receptor potential cation channel subfamily M member 2 [K04977; EC 3.6.1.13]
* TRPV2 (104550585): transient receptor potential cation channel subfamily V member 2 [K04971]
* CASR (104554445): extracellular calcium-sensing receptor [K04612]
* GPRC6A (104558328): G-protein coupled receptor family C group 6 member A [K04622]
* PLCB2 (104552850): 1-phosphatidylinositol 4,5-bisphosphate phosphodiesterase beta-2-like [K05858; EC 3.1.4.11]
* PLCB1 (104557540): 1-phosphatidylinositol 4,5-bisphosphate phosphodiesterase beta-1 [K05858; EC 3.1.4.11]
* ITPR1 (104561079): LOW QUALITY PROTEIN: inositol 1,4,5-trisphosphate receptor type 1 [K04958]
* VDAC1 (104555616): voltage-dependent anion-selective channel protein 1 [K05862]
* VDAC2 (104551083): voltage-dependent anion-selective channel protein 2 [K15040]
* MCU (104557680): LOW QUALITY PROTEIN: calcium uniporter protein, mitochondrial [K20858]
* RNASEL (104556489): 2-5A-dependent ribonuclease [K01165]
* DHX33 (104562311): putative ATP-dependent RNA helicase DHX33 [K17820; EC 5.6.2.6]
* MFN1 (104556115): mitofusin-1 [K21356; EC 3.6.5.-]
* MFN2 (104550212): mitofusin-2 [K06030; EC 3.6.5.-]
* RIPK1 (104550589): receptor-interacting serine/threonine-protein kinase 1 [K02861; EC 2.7.11.1]
* DNM1L (104550322): dynamin-1-like protein [K17065; EC 3.6.5.5]
* NAMPT (104550761): nicotinamide phosphoribosyltransferase [K03462; EC 2.4.2.12]
* CYBB (104550622): cytochrome b-245 heavy chain [K21421; EC 1.-.-.-]
* TXNIP (104563503): LOW QUALITY PROTEIN: thioredoxin-interacting protein [K20910]
* TXN (104552084): thioredoxin [K03671]
* TXN2 (104562568): thioredoxin, mitochondrial [K03671]
* NEK7 (104556985): serine/threonine-protein kinase Nek7 [K20876; EC 2.7.11.34]
* BRCC3 (104556847): LOW QUALITY PROTEIN: lys-63-specific deubiquitinase BRCC36 [K11864; EC 3.4.19.-]
* HSP90AA1 (104551088): heat shock protein HSP 90-alpha isoform X1 [K04079]
* HSP90AB1 (104559535): heat shock protein HSP 90-beta isoform X1 [K04079]
* 104549333: caspase-8-like [K04398; EC 3.4.22.61]
* 104555644: caspase-8-like [K04398; EC 3.4.22.61]
* FADD (104560754): FAS-associated death domain protein [K02373]
* PRKCD (104557431): protein kinase C delta type isoform X1 [K06068; EC 2.7.11.13]
* TP53BP1 (104555798): tumor suppressor p53-binding protein 1 [K20915]
* RHOA (104555784): transforming protein RhoA [K04513]
* RHOC (104561411): rho-related GTP-binding protein RhoC [K04513]
* PKN2 (104550129): serine/threonine-protein kinase N2 [K23691; EC 2.7.11.13]
* YWHAE (104551317): 14-3-3 protein epsilon [K06630]
* IFNAR1 (104562605): interferon alpha/beta receptor 1 [K05130]
* IFNAR2 (104552262): interferon alpha/beta receptor 2 [K05131]
* JAK1 (104559294): tyrosine-protein kinase JAK1 [K11217; EC 2.7.10.2]
* STAT1 (104560273): signal transducer and activator of transcription 1-alpha/beta [K11220]
* TLR4 (104553328): LOW QUALITY PROTEIN: toll-like receptor 4 [K10160]
* TICAM1 (104559526): TIR domain-containing adapter molecule 1 [K05842]
* MYD88 (104563759): myeloid differentiation primary response protein MyD88 [K04729]
* IRAK4 (104561036): interleukin-1 receptor-associated kinase 4 [K04733; EC 2.7.11.1]
* STING1 (104549682): stimulator of interferon genes protein [K12654]
* 104557149: antimicrobial peptide THP2-like [K21100]

The pathway described above: NOD-like receptor signaling pathway - Colius striatus (speckled mousebird)
KEGG pathway csti04621
Class: Organismal Systems > Immune system

Specific families of pattern recognition receptors are responsible for detecting various pathogens and generating innate immune responses. The intracellular NOD-like receptor (NLR) family contains more than 20 members in mammals and plays a pivotal role in the recognition of intracellular ligands. NOD1 and NOD2, two prototypic NLRs, sense the cytosolic presence of the bacterial peptidoglycan fragments that escaped from endosomal compartments, driving the activation of NF-{kappa}B and MAPK, cytokine production and apoptosis. On the other hand, a different set of NLRs induces caspase-1 activation through the assembly of multiprotein complexes called inflammasomes. The activated of caspase-1 regulates maturation of the pro-inflammatory cytokines IL-1B, IL-18 and drives pyroptosis.
